Regulon: LOC106316143 targets
Species: Brassica oleracea
Database: PlantRegMap
Product: ethylene-responsive transcription factor ERF025-like
Method: promoter motif matches that lie in conserved elements or pass the FunTFBS conservation filter

Targets with a functional binding site (FunTFBS) (93):
LOC106292620, LOC106292706, LOC106292894, LOC106293211, LOC106293358, LOC106293462, LOC106294287, LOC106294982, LOC106296113, LOC106296522, LOC106296894, LOC106296991, LOC106298158, LOC106298286, LOC106300209, LOC106300324, LOC106300926, LOC106301293, LOC106302866, LOC106303683, LOC106303894, LOC106304031, LOC106305415, LOC106306458, LOC106306804,
LOC106307903, LOC106307994, LOC106308191, LOC106308635, LOC106309026, LOC106309743, LOC106311049, LOC106311563, LOC106311788, LOC106311982, LOC106312700, LOC106312862, LOC106313371, LOC106313723, LOC106313983, LOC106316157, LOC106316208, LOC106317246, LOC106317394, LOC106318189, LOC106319096, LOC106319189, LOC106319255, LOC106319869, LOC106322605,
LOC106323912, LOC106324435, LOC106324635, LOC106325290, LOC106325795, LOC106326767, LOC106326768, LOC106327714, LOC106328077, LOC106328086, LOC106328380, LOC106328595, LOC106328687, LOC106329032, LOC106330534, LOC106332833, LOC106333520, LOC106334566, LOC106334784, LOC106335089, LOC106335177, LOC106335224, LOC106335673, LOC106335798, LOC106336037,
LOC106336200, LOC106336967, LOC106339286, LOC106339381, LOC106341616, LOC106341897, LOC106341999, LOC106342113, LOC106342358, LOC106343030, LOC106343061, LOC106343391, LOC106343584, LOC106343665, LOC106343713, LOC106343746, LOC106343945, TRNAQ-CUG

Targets with a motif in a conserved element (384):
LOC106292229, LOC106292328, LOC106292330, LOC106292339, LOC106292473, LOC106292478, LOC106292740, LOC106293333, LOC106293522, LOC106293528, LOC106293846, LOC106293963, LOC106294098, LOC106294229, LOC106294536, LOC106294566, LOC106294644, LOC106294647, LOC106294657, LOC106294670, LOC106294698, LOC106294815, LOC106294889, LOC106294972, LOC106295029,
LOC106295160, LOC106295181, LOC106295244, LOC106295337, LOC106295513, LOC106295758, LOC106295773, LOC106295813, LOC106295966, LOC106296415, LOC106296435, LOC106296493, LOC106296494, LOC106296876, LOC106297010, LOC106297349, LOC106297640, LOC106297686, LOC106297702, LOC106297903, LOC106298298, LOC106298477, LOC106298505, LOC106298629, LOC106298695,
LOC106298730, LOC106298773, LOC106298985, LOC106299162, LOC106299164, LOC106300080, LOC106300216, LOC106300217, LOC106300223, LOC106300239, LOC106300241, LOC106300248, LOC106300362, LOC106300453, LOC106300465, LOC106300523, LOC106300529, LOC106301050, LOC106301077, LOC106301193, LOC106301235, LOC106301441, LOC106301467, LOC106301539, LOC106301722,
LOC106302107, LOC106302392, LOC106302472, LOC106302996, LOC106303261, LOC106303510, LOC106303609, LOC106303783, LOC106303947, LOC106303953, LOC106303981, LOC106304035, LOC106304325, LOC106304517, LOC106304664, LOC106304861, LOC106304914, LOC106305181, LOC106305212, LOC106305237, LOC106305363, LOC106305737, LOC106305738, LOC106305750, LOC106305958,
LOC106306121, LOC106306141, LOC106306170, LOC106306213, LOC106306216, LOC106306324, LOC106306605, LOC106306700, LOC106307039, LOC106307211, LOC106307290, LOC106307340, LOC106307653, LOC106307696, LOC106307733, LOC106307859, LOC106308086, LOC106308110, LOC106308157, LOC106308246, LOC106308346, LOC106308348, LOC106308406, LOC106308513, LOC106308600,
LOC106309331, LOC106309436, LOC106309570, LOC106309579, LOC106309792, LOC106309825, LOC106310066, LOC106310071, LOC106310141, LOC106310152, LOC106310319, LOC106310527, LOC106310978, LOC106310995, LOC106311066, LOC106311286, LOC106311385, LOC106311423, LOC106311532, LOC106311565, LOC106311625, LOC106311707, LOC106311723, LOC106311926, LOC106311994,
LOC106312075, LOC106312109, LOC106312171, LOC106312191, LOC106312203, LOC106312251, LOC106312292, LOC106312301, LOC106312418, LOC106312423, LOC106312702, LOC106312722, LOC106312752, LOC106312817, LOC106312837, LOC106312942, LOC106313033, LOC106313042, LOC106313351, LOC106313381, LOC106314637, LOC106314872, LOC106315053, LOC106315531, LOC106315768,
LOC106315890, LOC106315973, LOC106316041, LOC106316078, LOC106316166, LOC106316765, LOC106316951, LOC106317000, LOC106317288, LOC106317412, LOC106317542, LOC106317870, LOC106317875, LOC106317935, LOC106317991, LOC106318054, LOC106318082, LOC106318174, LOC106318553, LOC106318595, LOC106318768, LOC106318781, LOC106318833, LOC106318924, LOC106318931,
LOC106319041, LOC106319054, LOC106319102, LOC106319261, LOC106319264, LOC106319311, LOC106319323, LOC106319492, LOC106319515, LOC106319517, LOC106319650, LOC106320194, LOC106320264, LOC106320353, LOC106320417, LOC106320532, LOC106320793, LOC106320858, LOC106321023, LOC106321046, LOC106321080, LOC106322526, LOC106323023, LOC106323074, LOC106323555,
LOC106323727, LOC106323939, LOC106324136, LOC106324173, LOC106324640, LOC106324687, LOC106324752, LOC106325051, LOC106325249, LOC106325273, LOC106325309, LOC106325319, LOC106325456, LOC106325670, LOC106325981, LOC106326410, LOC106326578, LOC106326839, LOC106326879, LOC106327025, LOC106327076, LOC106327106, LOC106327335, LOC106327382, LOC106327673,
LOC106327762, LOC106328115, LOC106328116, LOC106328129, LOC106328265, LOC106328373, LOC106328421, LOC106328438, LOC106328693, LOC106328841, LOC106328850, LOC106328978, LOC106329087, LOC106329101, LOC106329163, LOC106329374, LOC106329482, LOC106329516, LOC106329628, LOC106329683, LOC106329921, LOC106329999, LOC106330290, LOC106330338, LOC106330447,
LOC106330455, LOC106330590, LOC106331373, LOC106331379, LOC106331629, LOC106331677, LOC106331772, LOC106331922, LOC106332058, LOC106332109, LOC106332433, LOC106332487, LOC106332590, LOC106332635, LOC106332719, LOC106332820, LOC106332987, LOC106333126, LOC106333154, LOC106333385, LOC106333547, LOC106333665, LOC106333710, LOC106333831, LOC106334101,
LOC106334147, LOC106334453, LOC106334607, LOC106334624, LOC106334910, LOC106335064, LOC106335111, LOC106335244, LOC106335248, LOC106335373, LOC106335376, LOC106335383, LOC106335397, LOC106335486, LOC106335539, LOC106335653, LOC106335726, LOC106335952, LOC106335981, LOC106336048, LOC106336251, LOC106336343, LOC106336386, LOC106336459, LOC106336462,
LOC106336514, LOC106336641, LOC106336771, LOC106336867, LOC106337680, LOC106337701, LOC106337776, LOC106338640, LOC106338706, LOC106338746, LOC106338915, LOC106338949, LOC106339281, LOC106339337, LOC106339454, LOC106339812, LOC106340068, LOC106340480, LOC106340497, LOC106340540, LOC106341096, LOC106341245, LOC106341476, LOC106341491, LOC106341884,
LOC106341983, LOC106342003, LOC106342159, LOC106342184, LOC106342199, LOC106342428, LOC106342443, LOC106342525, LOC106342580, LOC106342594, LOC106342595, LOC106342748, LOC106342755, LOC106342783, LOC106342974, LOC106343067, LOC106343537, LOC106343725, LOC106343741, LOC106343770, LOC106344006, LOC106344034, LOC106344150, LOC106344393, LOC106344492,
LOC106344628, LOC106344654, LOC106344917, orf101e, TRNAA-UGC, TRNAG-GCC, TRNAI-UAU, TRNAT-AGU, TRNAT-UGU
